G2 Phase

Organism: Sus scrofa
Source: Reactome R-SSC-68911; GO: regulation of mitotic cell cycle (GO:0007346)

Inferred computationally, by protein orthology, from the curated human pathway; names of forms and residue numbers follow that pathway's proteins.

Part of: Mitotic G2-G2/M phases

PMID: 12921238, 27626033

Steps in order:

Step 1. Association of Cyclin A:phospho-Cdk2(Thr 160) with E2F1/E2F3
Equation: CCNA:p-T160-CDK2 + E2F1/E2F3 => CCNA:p-T160-CDK2:E2F1/E2F3
Location: nucleoplasm
Where:
  CCNA:p-T160-CDK2 = complex of CCNA, p-T160-CDK2
  CCNA = any of CCNA1, CCNA2
  p-T160-CDK2: with O-phospho-L-threonine at 160
  E2F1/E2F3 = any of E2F1, E2F3
  CCNA:p-T160-CDK2:E2F1/E2F3 = complex of CCNA:p-T160-CDK2, E2F1/E2F3
PMID: 7958856, 8033208
Followed by: step 2

Step 2. Phosphorylation of E2F1/E2F3 by Cyclin A:phosph-Cdk2(Thr 160)
Equation: ATP + CCNA:p-T160-CDK2:E2F1/E2F3 => ADP + CCNA:p-T160-CDK2:p-E2F1/p-E2F3
Location: nucleoplasm
Catalysed by: CCNA:p-T160-CDK2:E2F1/E2F3, cyclin-dependent protein serine/threonine kinase activity (active unit: p-T160-CDK2) (EC 2.7.11.22)
Where:
  CCNA:p-T160-CDK2:p-E2F1/p-E2F3 = complex of p-E2F1/p-E2F3, CCNA:p-T160-CDK2
  p-E2F1/p-E2F3 = any of p-E2F1, p-E2F3
  p-E2F1: with phosphorylated residue
  p-E2F3: with phosphorylated residue
PMID: 7958856, 8033208

Members (5): CCNA1, CCNA2, CDK2, E2F1, E2F3